Tetrahydrofolate biosynthesis in Lentilactobacillus curieae

Class: Cofactor biosynthesis. Proteins placed by automatic annotation (unreviewed entries).

Sub-pathway: 2-amino-4-hydroxy-6-hydroxymethyl-7,8-dihydropteridine diphosphate from 7,8-dihydroneopterin triphosphate
Step 3 of 4: dihydroneopterin aldolase (EC 4.1.2.25). Genes: PL11_009015 (A0A1S6QKE1)
  7,8-dihydroneopterin = 6-hydroxymethyl-7,8-dihydropterin + glycolaldehyde [RHEA:10540]
Step 4 of 4: 2-amino-4-hydroxy-6-hydroxymethyldihydropteridine diphosphokinase (EC 2.7.6.3); GTP cyclohydrolase I (EC 3.5.4.16). Genes: folE (PL11_009010, A0A1S6QKD0)
  6-hydroxymethyl-7,8-dihydropterin + ATP = (7,8-dihydropterin-6-yl)methyl diphosphate + AMP + H(+) [RHEA:11412]
  GTP + H2O = 7,8-dihydroneopterin 3'-triphosphate + formate + H(+) [RHEA:17473]

Sub-pathway: 7,8-dihydrofolate from 2-amino-4-hydroxy-6-hydroxymethyl-7,8-dihydropteridine diphosphate and 4-aminobenzoate
Step 1 of 2: dihydropteroate synthase (EC 2.5.1.15). Genes: PL11_009000 (A0A1S6QK82)
  (7,8-dihydropterin-6-yl)methyl diphosphate + 4-aminobenzoate = 7,8-dihydropteroate + diphosphate [RHEA:19949]

Sub-pathway: 5,6,7,8-tetrahydrofolate from 7,8-dihydrofolate
Step 1 of 1: dihydrofolate reductase (EC 1.5.1.3). Genes: PL11_009225 (A0A1S6QKC3)
  (6S)-5,6,7,8-tetrahydrofolate + NADP(+) = 7,8-dihydrofolate + NADPH + H(+) [RHEA:15009]
